A KEGG organism pathway
Organism: Schizosaccharomyces osmophilus (fission yeast) (Eukaryotes > Fungi > Ascomycetes > Schizosaccharomycetes)
Projected from a reference pathway through KEGG orthologs, so not all of it need apply to this organism.
Only part of this genome's gene assignments is listed here.

## Genes
gsk31 (SOMG_01265): glycogen synthase kinase 3 beta [K03083; EC 2.7.11.26]
gsk3 (SOMG_01732): glycogen synthase kinase 3 beta [K03083; EC 2.7.11.26]
spk1 (SOMG_00252): mitogen-activated protein kinase 1/3 [K04371; EC 2.7.11.24]
cdc42 (SOMG_03260): Rho family GTPase Cdc42 [K04393]
sty1 (SOMG_03387): p38 MAP kinase [K04441; EC 2.7.11.24]
rho5 (SOMG_02705): Rho family GTPase Rho5 [K04513]
rho1 (SOMG_04732): Rho family GTPase Rho1 [K04513]
arc5 (SOMG_02801): ARP2/3 actin-organizing complex subunit Arc5 [K05754]
arc4 (SOMG_00801): ARP2/3 actin-organizing complex subunit Arc4 [K05755]
arc3 (SOMG_01057): ARP2/3 actin-organizing complex subunit Arc21 [K05756]
arc1 (SOMG_02220): ARP2/3 actin-organizing complex subunit Sop2 [K05757]
arc2 (SOMG_02372): ARP2/3 actin-organizing complex subunit Arc34 [K05758]
dis2 (SOMG_01032): serine/threonine protein phosphatase PP1 catalytic subunit Dis2 [K06269; EC 3.1.3.16]
pzh1 (SOMG_01980): serine/threonine protein phosphatase Pzh1 [K06269; EC 3.1.3.16]
sds21 (SOMG_04315): serine/threonine protein phosphatase PP1 catalytic subunit Sds21 [K06269; EC 3.1.3.16]
rad24 (SOMG_00750): 14-3-3 protein epsilon [K06630]
rad25 (SOMG_03298): 14-3-3 protein epsilon [K06630]
mob1 (SOMG_05017): MOB kinase activator 1 [K06685]
ras1 (SOMG_02653): GTPase Ras1 [K07827]
myo1 (SOMG_01411): myosin type I [K10356]
arp2 (SOMG_03844): ARP2/3 actin-organizing complex subunit Arp2 [K17260]
arp3 (SOMG_03592): Arp2/3 protein complex, actin-like protein subunit Arp3 [K18584]

Name of this pathway: Cadherin signaling - Schizosaccharomyces osmophilus (fission yeast)
KEGG pathway som04519
